Organism: Ovis aries

Receptors in cell-cell communication lists:
CD44: listed by ConnectomeDB2025; inferred from the human pair; PMID 2474557
ITGA4: listed by ConnectomeDB2025; inferred from the human pair; PMID 29789438, 9233649, 9873398
ITGB7: listed by ConnectomeDB2025; inferred from the human pair; PMID 29789438, 9233649

Ligand: MADCAM1